A KEGG organism pathway
Organism: Candidatus Atelocyanobacterium thalassa (Prokaryotes > Bacteria > Cyanobacteriota > Atelocyanobacterium)
Genes are placed on KEGG's reference pathway by orthology. The organism may not use every step.

[Reaction sequence 1]
Step 1: Sedoheptulose 7-phosphate <=> D-glycero-alpha-D-manno-Heptose 7-phosphate (R09769, EC 5.3.1.28). Catalysed by D-sedoheptulose 7-phosphate isomerase: UCYN_08450.
Step 2: D-glycero-alpha-D-manno-Heptose 7-phosphate => D-glycero-alpha-D-manno-Heptose 1,7-bisphosphate. D-glycero-alpha-D-manno-Heptose 7-phosphate + ATP <=> D-glycero-alpha-D-manno-Heptose 1,7-bisphosphate + ADP (R09770, EC 2.7.1.168). Catalysed by D-glycero-alpha-D-manno-heptose-7-phosphate kinase: UCYN_11570.
Step 3: D-glycero-alpha-D-manno-Heptose 1,7-bisphosphate => D-glycero-alpha-D-manno-Heptose 1-phosphate. D-glycero-alpha-D-manno-Heptose 1,7-bisphosphate + H2O <=> D-glycero-alpha-D-manno-Heptose 1-phosphate + Orthophosphate (R09771, EC 3.1.3.83). Catalysed by D-glycero-D-manno-heptose 1,7-bisphosphate phosphatase: UCYN_08460.
Step 4: D-glycero-alpha-D-manno-Heptose 1-phosphate => GDP-D-glycero-alpha-D-manno-heptose. D-glycero-alpha-D-manno-Heptose 1-phosphate + GTP <=> GDP-D-glycero-alpha-D-manno-heptose + Diphosphate (R09772, EC 2.7.7.71). Catalysed by D-glycero-alpha-D-manno-heptose 1-phosphate guanylyltransferase: UCYN_11560.

[Further reactions]
UDP-glucose => UDP-glucuronate. UDP-glucose + H2O + 2 NAD+ <=> UDP-glucuronate + 2 NADH + 2 H+ (R00286, EC 1.1.1.22). Catalysed by UDPglucose 6-dehydrogenase: UCYN_11770.
Sedoheptulose 7-phosphate <=> D-glycero-beta-D-manno-Heptose 7-phosphate (R05645, EC 5.3.1.28). Catalysed by D-sedoheptulose 7-phosphate isomerase: UCYN_08450.
D-glycero-beta-D-manno-Heptose 1,7-bisphosphate => D-glycero-beta-D-manno-Heptose 1-phosphate. D-glycero-beta-D-manno-Heptose 1,7-bisphosphate + H2O <=> D-glycero-beta-D-manno-Heptose 1-phosphate + Orthophosphate (R05647, EC 3.1.3.82). Catalysed by D-glycero-D-manno-heptose 1,7-bisphosphate phosphatase: UCYN_08460.
UDP-N-acetyl-alpha-D-glucosamine <=> UDP-N-acetyl-D-mannosamine (R00420, EC 5.1.3.14). Catalysed by UDP-N-acetylglucosamine 2-epimerase (non-hydrolysing): UCYN_08850.
D-Mannose 1-phosphate <=> GDP-mannose. GTP + D-Mannose 1-phosphate <=> Diphosphate + GDP-mannose (R00885, EC 2.7.7.13). Catalysed by mannose-1-phosphate guanylyltransferase: UCYN_02150; mannose-1-phosphate guanylyltransferase: UCYN_11250.
N-Acetyl-alpha-D-glucosamine 1-phosphate => UDP-N-acetyl-alpha-D-glucosamine. UTP + N-Acetyl-alpha-D-glucosamine 1-phosphate <=> Diphosphate + UDP-N-acetyl-alpha-D-glucosamine (R00416, EC 2.7.7.23). Catalysed by bifunctional UDP-N-acetylglucosamine pyrophosphorylase / glucosamine-1-phosphate N-acetyltransferase: UCYN_00650.

This pathway is O-Antigen nucleotide sugar biosynthesis - Candidatus Atelocyanobacterium thalassa.
KEGG pathway cyu00541
Class: Metabolism > Glycan biosynthesis and metabolism

[Modules complete in this genome]
GDP-DDmanHep biosynthesis, sedoheptulose-7P => GDP-DDmanHep (M01028)
